Hydrogen sulfide biosynthesis in Aspergillus vadensis CBS 113365

Class: Sulfur metabolism. Proteins placed by automatic annotation (unreviewed entries).

Sub-pathway: sulfite from sulfate
Step 1 of 3: sulfate adenylyltransferase (EC 2.7.7.4); adenylyl-sulfate kinase (EC 2.7.1.25). Genes: MET3 (BO88DRAFT_407916, A0A319AYF0)
  sulfate + ATP + H(+) = adenosine 5'-phosphosulfate + diphosphate [RHEA:18133]
  adenosine 5'-phosphosulfate + ATP = 3'-phosphoadenylyl sulfate + ADP + H(+) [RHEA:24152]
Step 2 of 3: adenylyl-sulfate kinase (EC 2.7.1.25). Genes: BO88DRAFT_444417 (A0A319B6N3)
  adenosine 5'-phosphosulfate + ATP = 3'-phosphoadenylyl sulfate + ADP + H(+) [RHEA:24152]
